UDP-N-acetyl-alpha-D-glucosamine biosynthesis in Chitiniphilus eburneus

Class: Nucleotide-sugar biosynthesis. Proteins placed by automatic annotation (unreviewed entries).

Sub-pathway: UDP-N-acetyl-alpha-D-glucosamine from N-acetyl-alpha-D-glucosamine 1-phosphate
Step 1 of 1: UDP-N-acetylglucosamine diphosphorylase (EC 2.7.7.23); glucosamine-1-phosphate N-acetyltransferase (EC 2.3.1.157). Genes: glmU (FAZ21_03850, A0A4U0Q9Q0)
  N-acetyl-alpha-D-glucosamine 1-phosphate + UTP + H(+) = UDP-N-acetyl-alpha-D-glucosamine + diphosphate [RHEA:13509]
  alpha-D-glucosamine 1-phosphate + acetyl-CoA = N-acetyl-alpha-D-glucosamine 1-phosphate + CoA + H(+) [RHEA:13725]
